# Vesicle trafficking > endocytic trafficking > ubiquitylated cargo adaptation > cargo deubiquitination > deubiquitinase (AMSH)

Organism: Zoysia japonica ssp. nagirizaki
Source: MapMan bin assignment (PLAZA 5.0)

Genes assigned to this bin (3):
- Zjn_sc00139.1.g00310.1.sm.mkhc
- Zjn_sc00151.1.g00100.1.sm.mkhc
- Zjn_sc00005.1.g01250.1.sm.mkhc

Identifier: 22.4.3.2.1
Parent bin: Vesicle trafficking > endocytic trafficking > ubiquitylated cargo adaptation > cargo deubiquitination
